One subsystem of EMBL GEMs Acidithiobacillus ferrivorans SS3, a genome-scale metabolic model of Acidithiobacillus ferrivorans SS3: 6 reactions and 5 genes.
The model file names no subsystems; reactions are grouped by the subsystem or pathway that their identifiers have in BiGG, VMH, KEGG or MetaCyc, so a group may be only a fragment of its pathway.

1. Dihydroxy acid dehydratase  2 3 dihydroxy 3 methylpentanoate
   (R)-2,3-Dihydroxy-3-methylpentanoate => H2O + R 2 Oxo 3 methylpentanoate  (cytosol)
   Genes: WP_014028554.1

2. Isoleucine dehydrogenase, EC 1.4.1.20, 1.4.1.9
   H2O + L-Isoleucine + Nicotinamide adenine dinucleotide <=> H+ + Nicotinamide adenine dinucleotide - reduced + Ammonium + R 2 Oxo 3 methylpentanoate  (cytosol)

3. 2 3 diketo 5 methylthiopentyl 1 phosphate enolase, EC 3.1.3.77, 5.3.2.5
   2,3-diketo-5-methylthio-1-phosphopentane <=> H+ + 2 hydroxy 3 keto 5 methylthiopentenyl 1 phosphate  (cytosol)
   Genes: WP_014028108.1

4. 2 hydroxy 3 keto 5 methylthiopentenyl 1 phosphate phophatase
   H2O + 2 hydroxy 3 keto 5 methylthiopentenyl 1 phosphate => H+ + Phosphate + 1 2 dihydroxy 3 keto 5 methylthiopentene  (cytosol)
   Genes: WP_014028109.1

5. Histidinol phosphate transaminase, EC 2.6.1.9
   L-Glutamate + 3-(Imidazol-4-yl)-2-oxopropyl phosphate => 2-Oxoglutarate + H+ + L-Histidinol phosphate  (cytosol)
   Genes: WP_014028797.1

6. Phosphoribosyl AMP cyclohydrolase, EC 3.5.4.19
   H+ + H2O + 1-(5-Phosphoribosyl)-AMP => 1-(5-Phosphoribosyl)-5-[(5-phosphoribosylamino)methylideneamino]imidazole-4-carboxamide  (cytosol)
   Genes: WP_014030243.1

Genes: WP_014028554.1, WP_014028108.1, WP_014028109.1, WP_014028797.1, WP_014030243.1

Subsystem: Amino acids and related molecules